Pathway: Flagellar assembly - Providencia zhijiangensis
KEGG pathway pzj02040
Organism: Providencia zhijiangensis (Prokaryotes > Bacteria > Enterobacteria > Providencia)
Projected from a reference pathway through KEGG orthologs, so not all of it need apply to this organism.
Only part of this genome's gene assignments is listed here.
Class: Cellular Processes > Cell motility

[Genes]
- flgA (QS795_006225): flagellar basal body P-ring formation protein FlgA [K02386]
- flgB (QS795_006230): flagellar basal-body rod protein FlgB [K02387]
- flgC (QS795_006235): flagellar basal-body rod protein FlgC [K02388]
- QS795_006240: flagellar hook capping FlgD N-terminal domain-containing protein [K02389]
- flgE (QS795_006245): flagellar hook protein FlgE [K02390]
- flgF (QS795_006250): flagellar basal-body rod protein FlgF [K02391]
- flgG (QS795_006255): flagellar basal-body rod protein FlgG [K02392]
- flgJ (QS795_006270): peptidoglycan hydrolase FlgJ [K02395]
- flgK (QS795_006275): flagellar hook-associated protein 1 [K02396]
- flgL (QS795_006280): flagellar hook-associated protein 3 FlgL [K02397]
- flgM (QS795_006220): negative regulator of flagellin synthesis FlgM [K02398]
- flgN (QS795_006215): flagellar biosynthesis protein FlgN [K02399]
- flhA (QS795_006205): flagellar biosynthesis protein FlhA [K02400]
- flhB (QS795_006200): flagellar biosynthesis protein FlhB [K02401]
- flhC (QS795_006120): flagellar transcriptional activator FlhC [K02402]
- flhD (QS795_006115): flagellar transcriptional activator FlhD [K02403]
- QS795_006430: RNA polymerase sigma factor FliA [K02405]
- fliD (QS795_006420): flagellar hook-associated protein 2 [K02407]
- fliE (QS795_006350): flagellar hook-basal body complex protein FliE [K02408]
- fliF (QS795_006345): flagellar M-ring protein FliF [K02409]
- fliG (QS795_006340): flagellar motor switch protein FliG [K02410]
- fliH (QS795_006335): flagellar assembly protein FliH [K02411]
- fliI (QS795_006330): flagellum-specific ATP synthase [K02412; EC 7.4.2.8]
- fliJ (QS795_006325): flagellar protein FliJ [K02413]
- fliL (QS795_006315): flagellar protein FliL [K02415]
- fliM (QS795_006310): flagellar motor switch protein FliM [K02416]
- fliN (QS795_006305): flagellar motor switch protein FliN [K02417]
- fliO (QS795_006300): flagellar protein FliO/FliZ [K02418]
- fliP (QS795_006295): flagellar biosynthesis protein FliP [K02419]
- fliQ (QS795_006290): flagellar biosynthesis protein FliQ [K02420]
- fliR (QS795_006285): flagellar biosynthesis protein FliR [K02421]
- fliS (QS795_006415): flagellar secretion chaperone FliS [K02422]
- fliT (QS795_006410): flagellar protein FliT [K02423]
- motA (QS795_006125): chemotaxis protein MotA [K02556]
- motB (QS795_006130): chemotaxis protein MotB [K02557]
- rpoN (QS795_014535): RNA polymerase sigma-54 factor [K03092]
